Organism: Tolypocladium paradoxum. Proteins placed by automatic annotation (unreviewed entries).

Sub-pathway: prephenate from chorismate
Step 1 of 1: chorismate mutase (EC 5.4.99.5). Genes: TPAR_08600 (A0A2S4KM58)
  chorismate = prephenate [RHEA:13897]

Pathway: prephenate biosynthesis (metabolic intermediate biosynthesis) in Tolypocladium paradoxum.
